One subsystem of 1867263.3 (emmamglass/ProbioticsAndWomensHealth), a genome-scale metabolic model of Elizabethkingia occulta: 29 reactions and 37 genes.
The model file names no subsystems; reactions are grouped by the subsystem or pathway that their identifiers have in BiGG, VMH, KEGG or MetaCyc, so a group may be only a fragment of its pathway.
Identifiers like eao:BD94_2061 are KEGG genes, often of other species, which seem to stand in for this genome's matching genes.

1. Phosphoglycerate Dehydrogenase, EC 1.1.1.95
   3-Phosphoglycerate + NAD <=> 3-Phosphonooxypyruvate + NADH + H+  (cytosol)
   Genes: eao:BD94_2061 or eao:BD94_2404 or ego:BBD34_08255

2. 3Php Transaminase, EC 2.6.1.52
   phosphoserine + 2-Oxoglutarate <=> L-Glutamate + 3-Phosphonooxypyruvate  (cytosol)
   Genes: emn:M876_09015

3. Rxn0-5234.M.Chlamyexp.L-Allo-Threonine, EC 4.1.2.48, 4.1.2.49, 4.1.2.5
   L-Allothreonine <=> Acetaldehyde + Glycine  (cytosol)
   Genes: ego:BBD34_01035 or ego:BBD34_05615

4. Threonine Aldolase, EC 4.1.2.5
   L-Threonine <=> Glycine + Acetaldehyde  (cytosol)
   Genes: ego:BBD34_01035 or ego:BBD34_05615

5. Acetyl-Coa:Glycine C-Acetyltransferase, EC 2.3.1.29
   Acetyl-CoA + Glycine <=> L-2-Amino-acetoacetate + CoA  (cytosol)
   Genes: ego:BBD34_02145 or eao:BD94_2422

6. L-Threonine:NAD+ oxidoreductase, EC 1.1.1.103
   NAD + L-Threonine <=> NADH + H+ + L-2-Amino-acetoacetate  (cytosol)
   Genes: spib:G8759_17270

7. 5,10-Methylenetetrahydrofolate:glycine hydroxymethyltransferase, EC 2.1.2.1
   L-Serine + Tetrahydrofolate <=> H2O + Glycine + 5-10-Methylenetetrahydrofolate  (cytosol)
   Genes: aji:C0Z10_10315 or een:BBD30_10080

8. Glycine-Cleavage Complex (Lipoylprotein), Mitochondrial, EC 1.4.4.2
   Glycine + H+ + Lipoylprotein <=> CO2 + S-Aminomethyldihydrolipoylprotein  (cytosol)
   Genes: egm:AYC65_05060

9. S-Aminomethyldihydrolipoylprotein:(6S)-Tetrahydrofolate Aminomethyltransferase (Ammonia-Forming), EC 2.1.2.10
   S-Aminomethyldihydrolipoylprotein + Tetrahydrofolate <=> NH3 + 5-10-Methylenetetrahydrofolate + Dihydrolipolprotein  (cytosol)
   Genes: emn:M876_07310

10. dihydrolipoylprotein:NAD+ oxidoreductase, EC 1.8.1.4
   Dihydrolipolprotein + NAD <=> Lipoylprotein + NADH + H+  (cytosol)
   Genes: ego:BBD34_01120 or ego:BBD34_01790 or elz:FCS00_06615

11. Homoserine Dehydrogenase, EC 1.1.1.3
   L-Homoserine + NAD <=> L-Aspartate4-semialdehyde + NADH + H+  (cytosol)
   Genes: ego:BBD34_07365 or ego:BBD34_00365

12. Homoserine Dehydrogenase, EC 1.1.1.3
   NADP + L-Homoserine <=> NADPH + H+ + L-Aspartate4-semialdehyde  (cytosol)
   Genes: ego:BBD34_07365 or ego:BBD34_00365

13. Aspartate-Semialdehyde Dehydrogenase, EC 1.2.1.11
   NADPH + H+ + 4-Phospho-L-aspartate <=> NADP + Phosphate + L-Aspartate4-semialdehyde  (cytosol)
   Genes: eao:BD94_3812 or kci:CKCE_0405

14. Aspartate Kinase, EC 2.7.2.4
   ATP + L-Aspartate <=> 4-Phospho-L-aspartate + ADP  (cytosol)
   Genes: ego:BBD34_07365 or egm:AYC65_01630 or ego:BBD34_00365 or emn:M876_11720

15. L-O-Phosphoserine phosphohydrolase, EC 3.1.3.3
   H2O + phosphoserine => Phosphate + L-Serine  (cytosol)
   Genes: pcat:Pcatena_05720

16. Tryptophan Synthase, EC 4.2.1.20
   L-Serine + Indoleglycerol phosphate <=> H2O + L-Tryptophan + Glyceraldehyde3-phosphate  (cytosol)
   Genes: elz:FCS00_00415 or elz:FCS00_00420

17. L-Serine Ammonia-Lyase, EC 4.2.1.13, 4.3.1.17, 4.3.1.19
   L-Serine => NH3 + Pyruvate  (cytosol)
   Genes: egm:AYC65_03175 or ego:BBD34_06485

18. Cdp-Diacylglycerol:L-Serine 3-Phosphatidyltransferase, EC 2.7.8.8
   L-Serine + CDP-diacylglycerol <=> CMP + H+ + ps_BS  (cytosol)
   Genes: elb:VO54_02130

19. L-Serine Hydro-Lyase (Adding Hydrogen Sulfide, L-Cysteine-Forming), EC 4.2.1.22
   L-Serine + H+ + H2S <=> H2O + L-Cysteine  (cytosol)
   Genes: ego:BBD34_02140 or elz:FCS00_05625

20. CYSTATHIONINE-BETA-SYNTHASE-RXN, EC 4.2.1.22
   L-Serine + Homocysteine <=> (2R)-2-azaniumyl-4-{[(2R)-2-azaniumyl-2-carboxylatoethyl]sulfanyl}butanoate + H2O  (cytosol)
   Genes: ego:BBD34_02140 or elz:FCS00_05625

21. CYSTAGLY-RXN
   H2O + (2R)-2-azaniumyl-4-{[(2R)-2-azaniumyl-2-carboxylatoethyl]sulfanyl}butanoate => NH3 + L-Cysteine + 2-Oxobutyrate  (cytosol)

22. Creatine amidinohydrolase, EC 3.5.3.3
   Creatine + H2O => Sarcosine + Urea  (cytosol)
   Genes: cfn:CFAL_02435

23. D-Serine Ammonia-Lyase, EC 4.3.1.18
   D-Serine => NH3 + Pyruvate  (cytosol)
   Genes: vvy:VVA1146

24. ATP:L-homoserine O-phosphotransferase, EC 2.7.1.39
   ATP + L-Homoserine => ADP + H+ + O-Phospho-L-homoserine  (cytosol)
   Genes: ego:BBD34_00370

25. O-Phospho-L-homoserine phospho-lyase (adding water), EC 4.2.3.1, 4.2.99.2
   O-Phospho-L-homoserine + H2O => Phosphate + L-Threonine  (cytosol)
   Genes: elz:FCS00_19880

26. L-serine dehydratase, EC 4.3.1.19
   L-Threonine => NH3 + 2-Oxobutyrate  (cytosol)
   Genes: ego:BBD34_06485

27. R09800, EC 3.5.4.44
   Ectoine + H2O <=> (2S)-2-acetamido-4-aminobutanoate  (cytosol)
   Genes: nno:NONO_c26800

28. N2-acetyl-L-2,4-diaminobutanoate amidohydrolase, EC 3.5.1.-, 3.5.1.125
   (2S)-2-acetamido-4-aminobutanoate + H2O <=> Acetate + L-2,4-Diaminobutyrate  (cytosol)
   Genes: daa:AKL17_0185

29. L-2,4-diaminobutanoate carboxy-lyase, EC 4.1.1.86
   L-2,4-Diaminobutyrate + H+ => 1,3-Propanediamine + CO2  (cytosol)
   Genes: ego:BBD34_00580

Genes: eao:BD94_2061, eao:BD94_2404, ego:BBD34_08255, elz:FCS00_00415, elz:FCS00_00420, ego:BBD34_01035, ego:BBD34_05615, ego:BBD34_07365, ego:BBD34_00365, egm:AYC65_01630, emn:M876_11720, ego:BBD34_01120, ego:BBD34_01790, elz:FCS00_06615, emn:M876_07310, emn:M876_09015, egm:AYC65_03175, ego:BBD34_06485, pcat:Pcatena_05720, elb:VO54_02130, eao:BD94_3812, kci:CKCE_0405, ego:BBD34_02145, eao:BD94_2422, ego:BBD34_02140, elz:FCS00_05625, elz:FCS00_19880, ego:BBD34_00580, spib:G8759_17270, aji:C0Z10_10315, een:BBD30_10080, egm:AYC65_05060, cfn:CFAL_02435, daa:AKL17_0185, vvy:VVA1146, ego:BBD34_00370, nno:NONO_c26800

Subsystem: Glycine, serine and threonine metabolism